Pathway: Carbapenem biosynthesis - Shewanella baltica OS195
KEGG pathway sbn00332
Organism: Shewanella baltica OS195 (Prokaryotes > Bacteria > other Gammaproteobacteria > Shewanella)
Genes are placed on KEGG's reference pathway by orthology. The organism may not use every step.
Class: Metabolism > Biosynthesis of other secondary metabolites

Carbapenems are broad-spectrum beta-lactam antibiotics, which are often considered as the antibiotics of last resort. A naturally occurring carbapenem, thienamycin, was first discovered in Streptomyces cattleya. This diagram shows how a simple carbapenem, carbapenem-3-carboxylate, is synthesized from malonyl-CoA and pyrroline-5-carboxylate. For structurally complex carbapenems, such as thienamycin, olivanic acid, epi-thienamycin and carbapenems of the OA-6129 group, uncertainty remains about the mechanism and timing for the inversion of the C-5 carbapenam bridgehead, the desaturation of the C-2/C-3 bond and the attachment of the C-2 and C-6 side chains.

## Reactions
  L-Glutamate => L-Glutamyl 5-phosphate. ATP + L-Glutamate <=> ADP + L-Glutamyl 5-phosphate (R00239, EC 2.7.2.11). Catalysed by glutamate 5-kinase: Sbal195_3542, Sbal195_4424.
  L-Glutamyl 5-phosphate => L-Glutamate 5-semialdehyde. L-Glutamate 5-semialdehyde + Orthophosphate + NADP+ <=> L-Glutamyl 5-phosphate + NADPH + H+ (R03313, EC 1.2.1.41). Catalysed by glutamate-5-semialdehyde dehydrogenase: Sbal195_3541, Sbal195_4425.
